AMP biosynthesis via salvage pathway in Brachyspira intermedia PWS/A

Class: Purine metabolism. Proteins placed by automatic annotation (unreviewed entries).

Sub-pathway: AMP from ADP
Step 1 of 1: adenylate kinase (EC 2.7.4.3). Genes: adk (Bint_0907, G0ELN2)
  AMP + ATP = 2 ADP [RHEA:12973]

Sub-pathway: AMP from adenine
Step 1 of 1: adenine phosphoribosyltransferase (EC 2.4.2.7). Genes: apt (Bint_2643, G0EPH2)
  AMP + diphosphate = 5-phospho-alpha-D-ribose 1-diphosphate + adenine [RHEA:16609]
